Pathway: Nucleotide excision repair - Massilia violaceinigra
KEGG pathway mass03420
Organism: Massilia violaceinigra (Prokaryotes > Bacteria > Betaproteobacteria > Massilia)
Genes are placed on KEGG's reference pathway by orthology. The organism may not use every step.
Only part of this genome's gene assignments is listed here.
Class: Genetic Information Processing > Replication and repair

Genes:
  ligA (CR152_21090): DNA ligase (NAD(+)) LigA [K01972; EC 6.5.1.2]
  CR152_07510: DNA polymerase I [K02335; EC 2.7.7.7]
  CR152_07480: DNA helicase II [K03657; EC 5.6.2.4]
  CR152_15755: DNA helicase UvrD [K03657; EC 5.6.2.4]
  CR152_20385: ATP-dependent DNA helicase [K03657; EC 5.6.2.4]
  CR152_00540: excinuclease ABC subunit A [K03701]
  CR152_16210: excinuclease ABC subunit A [K03701]
  CR152_17245: excinuclease ABC subunit B [K03702]
  CR152_18805: excinuclease ABC subunit C [K03703]
  mfd (CR152_25315): transcription-repair coupling factor [K03723; EC 5.6.2.4]
  CR152_27145: ATP-dependent DNA helicase [K10844; EC 5.6.2.3]
